Organism: Salvia bowleyana
Source: MapMan bin assignment (PLAZA 5.0)

Component AUG1 (2):
SalBow1G4717, SalBow6G4102

Accessory component GIP1 (1):
SalBow6G5026

Component AUG3 (1):
SalBow6G4493

Component AUG5 (1):
SalBow1G2342

Component AUG6 (2):
SalBow1G2960 SalBow1G7977

Component AUG7 (1):
SalBow4G2429

Component AUG8 (2):
SalBow1G3871, SalBow1G7520

MapMan bin: Cytoskeleton organisation > microtubular network > microtubule Tubulin heterodimer formation > Augmin gamma-Tubulin Ring Complex recruiting complex
Identifier: 20.1.2.2
Parent bin: Cytoskeleton organisation > microtubular network > microtubule Tubulin heterodimer formation
Child terms with annotated genes: Cytoskeleton organisation > microtubular network > microtubule Tubulin heterodimer formation > Augmin gamma-Tubulin Ring Complex recruiting complex > component AUG1 (2); Cytoskeleton organisation > microtubular network > microtubule Tubulin heterodimer formation > Augmin gamma-Tubulin Ring Complex recruiting complex > accessory component GIP1 (1); Cytoskeleton organisation > microtubular network > microtubule Tubulin heterodimer formation > Augmin gamma-Tubulin Ring Complex recruiting complex > component AUG3 (1); Cytoskeleton organisation > microtubular network > microtubule Tubulin heterodimer formation > Augmin gamma-Tubulin Ring Complex recruiting complex > component AUG5 (1); Cytoskeleton organisation > microtubular network > microtubule Tubulin heterodimer formation > Augmin gamma-Tubulin Ring Complex recruiting complex > component AUG6 (2); Cytoskeleton organisation > microtubular network > microtubule Tubulin heterodimer formation > Augmin gamma-Tubulin Ring Complex recruiting complex > component AUG7 (1); Cytoskeleton organisation > microtubular network > microtubule Tubulin heterodimer formation > Augmin gamma-Tubulin Ring Complex recruiting complex > component AUG8 (2)
